CDP-diacylglycerol biosynthesis in Pisciglobus halotolerans

Class: Phospholipid metabolism. Proteins placed by automatic annotation (unreviewed entries).

Sub-pathway: CDP-diacylglycerol from sn-glycerol 3-phosphate
Step 3 of 3: phosphatidate cytidylyltransferase (EC 2.7.7.41). Genes: SAMN04489868_11122 (A0A1I3BZG1)
  a 1,2-diacyl-sn-glycero-3-phosphate + CTP + H(+) = a CDP-1,2-diacyl-sn-glycerol + diphosphate [RHEA:16229]
